Organism: Cucumis sativus L.
Source: MapMan bin assignment (PLAZA 5.0)

Genes assigned to this bin (1):
- CsaV3_7G030200

MapMan bin: Chromatin organisation > nucleosome remodeling > SWR1 chromatin remodeling complex > SWR1/NuA4-complexes shared module > recruitment factor component SWC4
Identifier: 12.4.4.7.3
Parent bin: Chromatin organisation > nucleosome remodeling > SWR1 chromatin remodeling complex > SWR1/NuA4-complexes shared module
